Organism: Roseinatronobacter thiooxidans. Proteins placed by automatic annotation (unreviewed entries).

Sub-pathway: L-valine from pyruvate
Step 1 of 4: acetolactate synthase (EC 2.2.1.6). Genes: LY56_01048 (A0A2W7QBP6), LY56_01047 (A0A2W7QQB3)
  2 pyruvate + H(+) = (2S)-2-acetolactate + CO2 [RHEA:25249]
Step 2 of 4: ketol-acid reductoisomerase (NADP(+)) (EC 1.1.1.86); ketol-acid reductoisomerase [NAD(P)(+)] (EC 1.1.1.383). Genes: ilvC (LY56_00443, A0A2W7QF32)
  (2R)-2,3-dihydroxy-3-methylbutanoate + NADP(+) = (2S)-2-acetolactate + NADPH + H(+) [RHEA:22068]
  (2R,3R)-2,3-dihydroxy-3-methylpentanoate + NADP(+) = (S)-2-ethyl-2-hydroxy-3-oxobutanoate + NADPH + H(+) [RHEA:13493]
Step 3 of 4: dihydroxy-acid dehydratase (EC 4.2.1.9). Genes: ilvD (LY56_01358, A0A2W7QPK3)
  (2R,3R)-2,3-dihydroxy-3-methylpentanoate = (S)-3-methyl-2-oxopentanoate + H2O [RHEA:27694]
  (2R)-2,3-dihydroxy-3-methylbutanoate = 3-methyl-2-oxobutanoate + H2O [RHEA:24809]
Step 4 of 4: branched-chain-amino-acid transaminase (EC 2.6.1.42). Genes: ilvE (LY56_01337, A0A2W7QPI2)
  L-leucine + 2-oxoglutarate = 4-methyl-2-oxopentanoate + L-glutamate [RHEA:18321]
  L-valine + 2-oxoglutarate = 3-methyl-2-oxobutanoate + L-glutamate [RHEA:24813]
  L-isoleucine + 2-oxoglutarate = (S)-3-methyl-2-oxopentanoate + L-glutamate [RHEA:24801]

Pathway: L-valine biosynthesis (amino-acid biosynthesis) in Roseinatronobacter thiooxidans.
